Organism: Paracoccus solventivorans. Proteins placed by automatic annotation (unreviewed entries).

Sub-pathway: L-glutamate 5-semialdehyde from L-glutamate
Step 1 of 2: glutamate 5-kinase (EC 2.7.2.11). Genes: proB (SAMN05444389_101128, A0A1M7D451)
  L-glutamate + ATP = L-glutamyl 5-phosphate + ADP [RHEA:14877]
Step 2 of 2: glutamate-5-semialdehyde dehydrogenase (EC 1.2.1.41). Genes: proA (SAMN05444389_102338, A0A1M7EV60)
  L-glutamate 5-semialdehyde + phosphate + NADP(+) = L-glutamyl 5-phosphate + NADPH + H(+) [RHEA:19541]

Sub-pathway: L-proline from L-glutamate 5-semialdehyde
Step 1 of 1: pyrroline-5-carboxylate reductase (EC 1.5.1.2). Genes: proC (SAMN05444389_101121, A0A1M7D3N1)
  L-proline + NADP(+) = (S)-1-pyrroline-5-carboxylate + NADPH + 2 H(+) [RHEA:14109]
  L-proline + NAD(+) = (S)-1-pyrroline-5-carboxylate + NADH + 2 H(+) [RHEA:14105]

Pathway: L-proline biosynthesis (amino-acid biosynthesis) in Paracoccus solventivorans.
